Phosphatidylethanolamine biosynthesis in Paenibacillus flagellatus

Class: Phospholipid metabolism. Proteins placed by automatic annotation (unreviewed entries).

Sub-pathway: phosphatidylethanolamine from CDP-diacylglycerol
Step 2 of 2: phosphatidylserine decarboxylase (EC 4.1.1.65). Genes: psd (DLM86_16050, A0A2V5K865), psd (DLM86_21535, A0A2V5KDR3)
  a 1,2-diacyl-sn-glycero-3-phospho-L-serine + H(+) = a 1,2-diacyl-sn-glycero-3-phosphoethanolamine + CO2 [RHEA:20828]
